Protoheme biosynthesis in Paragemmobacter straminiformis

Class: Porphyrin-containing compound metabolism. Proteins placed by automatic annotation (unreviewed entries).

Sub-pathway: protoheme from protoporphyrin-IX
Step 1 of 1: protoporphyrin ferrochelatase (EC 4.98.1.1); coproporphyrin ferrochelatase (EC 4.99.1.9). Genes: hemH (H7F16_11195, A0A842I7L7)
  heme b + 2 H(+) = protoporphyrin IX + Fe(2+) [RHEA:22584]
  Fe-coproporphyrin III + 2 H(+) = coproporphyrin III + Fe(2+) [RHEA:49572]
